One subsystem of EMBL GEMs Sulfurihydrogenibium subterraneum DSM 15120, a genome-scale metabolic model of Sulfurihydrogenibium subterraneum DSM 15120: 7 reactions and 3 genes.
The model file names no subsystems; reactions are grouped by the subsystem or pathway that their identifiers have in BiGG, VMH, KEGG or MetaCyc, so a group may be only a fragment of its pathway.

1. Citramalate synthase
   Acetyl-CoA + H2O + Pyruvate -> CoA + H+ + Citramalate  (cytosol)
   Genes: WP_028950471.1

2. Citramalate dehydratase
   Citramalate <-> H2O + Citraconate  (cytosol)

3. 3-methylmalate hydratase, EC 4.2.1.35
   H2O + Citraconate <-> D-erythro-3-Methylmalate  (cytosol)

4. 3-methylmalate dehydrogenase, EC 1.1.1
   NAD+ + D-erythro-3-Methylmalate -> H+ + NADH + 2-methyl-3-oxosuccinate  (cytosol)
   Genes: WP_028950858.1

5. 2-methyl-3-oxosuccinate decarboxylation, EC 4.1.1.3
   H+ + 2-methyl-3-oxosuccinate -> 2-Oxobutanoate + CO2  (cytosol)
   Genes: none (spontaneous)

6. Ornithine transacetylase, EC 2.3.1.35
   N2-Acetyl-L-ornithine + L-Glutamate <-> N-Acetyl-L-glutamate + Ornithine  (cytosol)
   Genes: WP_028950215.1

7. Phosphoserine:homoserine phosphotransferase
   L-Homoserine + O-Phospho-L-serine -> O-Phospho-L-homoserine + L-Serine  (cytosol)

Genes: WP_028950858.1, WP_028950471.1, WP_028950215.1

Subsystem: Amino Acid Metabolism